Organism: Costertonia aggregata KCCM 42265, genome GCF_013402795.1 (Bacteroidota); 3 of 5 orthologous groups of one pathway present.

- XapA, Purine nucleoside phosphorylase (COG0005; EC 2.4.2.1): HYG79_RS10625 (WP_179242070.1, 271 aa)
- Apt, Adenine/guanine phosphoribosyltransferases (COG0503; EC 2.4.2.7): HYG79_RS13015 (WP_179242507.1, 170 aa)
- HptA, Hypoxanthine-guanine phosphoribosyltransferase (COG0634; EC 2.4.2.8): HYG79_RS11875 (WP_179243550.1, 368 aa)
Not found in this genome: DeoD (COG0813), Hpt1 (COG2236)

Pathway or system: Purine salvage.
